# Protein translocation > chloroplast

Organism: Ostreococcus lucimarinus
Source: MapMan bin assignment (Mercator4 X4, Ensembl Plants 39)

Protein translocation > chloroplast > outer envelope insertion system (1):
OSTLU_48392

Protein translocation > chloroplast > outer envelope TOC translocation system (3):
- OSTLU_30720 (predicted protein)
- OSTLU_36376 (predicted protein)
- OSTLU_359 (hypothetical protein)

Protein translocation > chloroplast > inner envelope TIC translocation system (4):
OSTLU_25149 OSTLU_26112 OSTLU_33348 OSTLU_46066

Protein translocation > chloroplast > inner envelope Sec2 post-import insertion system (1):
OSTLU_15058

Protein translocation > chloroplast > thylakoid membrane Sec1 translocation system (3):
OSTLU_15058, OSTLU_28740, OSTLU_36933

Protein translocation > chloroplast > thylakoid membrane Tat translocation system (3):
OSTLU_10686, OSTLU_43950, OSTLU_9857

Protein translocation > chloroplast > thylakoid membrane SRP insertion system (4):
OSTLU_39979, OSTLU_3334, OSTLU_3329, OSTLU_4604

Identifier: 23.1
Parent bin: Protein translocation
Child terms with annotated genes: Protein translocation > chloroplast > outer envelope insertion system (1); Protein translocation > chloroplast > outer envelope TOC translocation system (3); Protein translocation > chloroplast > inner envelope TIC translocation system (4); Protein translocation > chloroplast > inner envelope Sec2 post-import insertion system (1); Protein translocation > chloroplast > thylakoid membrane Sec1 translocation system (3); Protein translocation > chloroplast > thylakoid membrane Tat translocation system (3); Protein translocation > chloroplast > thylakoid membrane SRP insertion system (4)
